RNA biosynthesis > transcriptional regulation > transcriptional repression > transcriptional repressor (NF-X1)
Oryza sativa Japonica Group, MapMan bin assignment (MapMan store resource 541)

Identifier: 15.5.51.5
Parent bin: RNA biosynthesis > transcriptional regulation > transcriptional repression

Genes assigned to this bin (2):
- LOC4324058 (NF-X1-type zinc finger protein NFXL2)
- LOC4340659 (NF-X1-type zinc finger protein NFXL1)
